Organism: Pseudidiomarina sediminum. Proteins placed by automatic annotation (unreviewed entries).

Sub-pathway: dTMP from thymine
Step 1 of 2: thymidine phosphorylase (EC 2.4.2.4); pyrimidine-nucleoside phosphorylase (EC 2.4.2.2). Genes: deoA (CWI80_12050, A0A432YZL0)
  thymidine + phosphate = 2-deoxy-alpha-D-ribose 1-phosphate + thymine [RHEA:16037]

Pathway: dTMP biosynthesis via salvage pathway (pyrimidine metabolism) in Pseudidiomarina sediminum.
